Path2Models BMID000000141575: Thiamine metabolism
Organism: Drosophila mojavensis
6 reactions and 3 genes.
The model assigns no subsystems; reactions are grouped by the KEGG pathway of their KEGG reaction, so a group may be only a fragment of its pathway. Arrows are two-way because the pipeline did not curate directions.

- Thiamin triphosphate + ADP <=> ATP + Thiamine diphosphate in the intracellular. ATP:thiamine-diphosphate phosphotransferase (EC 2.7.4.15, 2.7.6.2), encoded by LOC6574524 [Dmoj_GI10297].
- H2O + Thiamine diphosphate <=> H(+) + thiamine(1+) monophosphate(2-) + phosphate in the intracellular. Thiamin diphosphate phosphohydrolase (EC 3.6.1.15), encoded by LOC6583392 [Dmoj_GI11469].
- ATP + thiamine(1+) monophosphate(2-) <=> ADP + Thiamine diphosphate in the intracellular. ATP:thiamin-phosphate phosphotransferase (EC 2.7.4.16), encoded by LOC6583392 [Dmoj_GI11469].
- H(+) + AMP + Thiamine diphosphate <=> ATP + Thiamine in the intracellular. ATP:thiamine diphosphotransferase (EC 2.7.6.2), encoded by LOC6574524 [Dmoj_GI10297].
- Thiamin triphosphate + H2O <=> H(+) + Thiamine diphosphate + phosphate in the intracellular. Thiamin-triphosphate phosphohydrolase (EC 3.6.1.28), encoded by LOC6574524 [Dmoj_GI10297].
- L-cysteine zwitterion + [Enzyme]-cysteine <=> L-alanine zwitterion + [Enzyme]-S-sulfanylcysteine in the intracellular. L-cysteine:[ThiI] sulfurtransferase (EC 2.8.1.7), encoded by Nfs1 [Dmoj_GI14175].